KBase model GCF_000016665.1: Transport
Organism: Roseiflexus sp. RS-1
42 reactions and 41 genes.
The model file names no subsystems; reactions are grouped by the subsystem or pathway that their identifiers have in BiGG, VMH, KEGG or MetaCyc, so a group may be only a fragment of its pathway.

- H2O [cytosol] + ATP [cytosol] + Pb [cytosol] -> ADP [cytosol] + Phosphate [cytosol] + H+ [cytosol] + Pb [extracellular space]. Lead (Pb+2) ABC transporter, encoded by ROSERS_RS12655 and ROSERS_RS02380 and ROSERS_RS19470.
- H2O [cytosol] + ATP [cytosol] + L-alanylglycine [extracellular space] -> ADP [cytosol] + Phosphate [cytosol] + H+ [cytosol] + L-alanylglycine [cytosol]. oligopeptide-transporting ATPase (EC 3.6.3.23, 3.A.1.5.-), encoded by (ROSERS_RS02170 and ROSERS_RS02160) or (ROSERS_RS23625 and ROSERS_RS02150) or (ROSERS_RS02165 and ROSERS_RS02155) or (ROSERS_RS01835 and ROSERS_RS04850 and ROSERS_RS00460 and ROSERS_RS05630 and ROSERS_RS02140 and ROSERS_RS03740).
- H2O [cytosol] + ATP [cytosol] + ala-L-Thr-L [extracellular space] -> ADP [cytosol] + Phosphate [cytosol] + H+ [cytosol] + ala-L-Thr-L [cytosol]. Dipeptide transport via ABC system (ala-thr) (EC 3.A.1.5.-), encoded by (ROSERS_RS02170 and ROSERS_RS02160) or (ROSERS_RS23625 and ROSERS_RS02150) or (ROSERS_RS02165 and ROSERS_RS02155) or (ROSERS_RS01835 and ROSERS_RS04850 and ROSERS_RS05630 and ROSERS_RS00460 and ROSERS_RS02140 and ROSERS_RS03740).
- H2O [cytosol] + ATP [cytosol] + ala-L-glu-L [extracellular space] -> ADP [cytosol] + Phosphate [cytosol] + H+ [cytosol] + ala-L-glu-L [cytosol]. Dipeptide transport via ABC system (ala-glu) (EC 3.A.1.5.-), encoded by (ROSERS_RS02170 and ROSERS_RS02160) or (ROSERS_RS23625 and ROSERS_RS02150) or (ROSERS_RS02165 and ROSERS_RS02155) or (ROSERS_RS01835 and ROSERS_RS04850 and ROSERS_RS00460 and ROSERS_RS05630 and ROSERS_RS02140 and ROSERS_RS03740).
- Phosphoenolpyruvate [cytosol] + Salicin [extracellular space] <-> Pyruvate [cytosol] + Salicin-6P [cytosol]. salicin transport via PEP:Pyr PTS, encoded by ROSERS_RS17005.
- 0.5 O2 [cytosol] + 4 H+ [cytosol] + mql7 [cytosol] -> H2O [cytosol] + 4 H+ [extracellular space] + Menaquinone 7 [cytosol]. menauinol oxidase (7:2 protons), encoded by ROSERS_RS11680.
- H2O [cytosol] + ATP [cytosol] + Cys-Gly [extracellular space] -> ADP [cytosol] + Phosphate [cytosol] + H+ [cytosol] + Cys-Gly [cytosol]. oligopeptide-transporting ATPase (EC 3.6.3.23, 3.A.1.5.-), encoded by (ROSERS_RS02170 and ROSERS_RS02160) or (ROSERS_RS23625 and ROSERS_RS02150) or (ROSERS_RS02165 and ROSERS_RS02155) or (ROSERS_RS01835 and ROSERS_RS04850 and ROSERS_RS05630 and ROSERS_RS00460 and ROSERS_RS02140 and ROSERS_RS03740).
- NH3 [extracellular space] <-> NH3 [cytosol]. Ammonia transport via diffusion, encoded by ROSERS_RS15340.
- H2O [cytosol] + ATP [cytosol] + Gly-Met [extracellular space] -> ADP [cytosol] + Phosphate [cytosol] + H+ [cytosol] + Gly-Met [cytosol]. oligopeptide-transporting ATPase (EC 3.6.3.23, 3.A.1.5.-), encoded by (ROSERS_RS02170 and ROSERS_RS02160) or (ROSERS_RS23625 and ROSERS_RS02150) or (ROSERS_RS02165 and ROSERS_RS02155) or (ROSERS_RS01835 and ROSERS_RS04850 and ROSERS_RS00460 and ROSERS_RS05630 and ROSERS_RS02140 and ROSERS_RS03740).
- 0.5 O2 [cytosol] + 2.5 H+ [cytosol] + Ubiquinol-8 [cytosol] -> H2O [cytosol] + 2.5 H+ [extracellular space] + Ubiquinone-8 [cytosol]. cytochrome oxidase bo3 (ubiquinol-8: 2.5 protons), encoded by ROSERS_RS12410.
- H2O [cytosol] + ATP [cytosol] + Choline sulfate [extracellular space] -> ADP [cytosol] + Phosphate [cytosol] + H+ [cytosol] + Choline sulfate [cytosol]. Choline ABC transport, encoded by ROSERS_RS09410 and ROSERS_RS09395.
- H2O [cytosol] + ATP [cytosol] + ala-L-asp-L [extracellular space] -> ADP [cytosol] + Phosphate [cytosol] + H+ [cytosol] + ala-L-asp-L [cytosol]. oligopeptide-transporting ATPase (EC 3.6.3.23, 3.A.1.5.-), encoded by (ROSERS_RS02170 and ROSERS_RS02160) or (ROSERS_RS23625 and ROSERS_RS02150) or (ROSERS_RS02165 and ROSERS_RS02155) or (ROSERS_RS01835 and ROSERS_RS04850 and ROSERS_RS05630 and ROSERS_RS00460 and ROSERS_RS02140 and ROSERS_RS03740).
- H2O [cytosol] + ATP [cytosol] + Gly-Phe [extracellular space] -> ADP [cytosol] + Phosphate [cytosol] + H+ [cytosol] + Gly-Phe [cytosol]. Gly-Phe ABC transporters (EC 3.A.1.5.-), encoded by (ROSERS_RS02170 and ROSERS_RS02160) or (ROSERS_RS23625 and ROSERS_RS02150) or (ROSERS_RS02165 and ROSERS_RS02155) or (ROSERS_RS01835 and ROSERS_RS04850 and ROSERS_RS00460 and ROSERS_RS05630 and ROSERS_RS02140 and ROSERS_RS03740).
- H2O [cytosol] + ATP [cytosol] + Gly-Cys [extracellular space] -> ADP [cytosol] + Phosphate [cytosol] + H+ [cytosol] + Gly-Cys [cytosol]. Gly-Cys ABC transporters (EC 3.A.1.5.-), encoded by (ROSERS_RS02170 and ROSERS_RS02160) or (ROSERS_RS23625 and ROSERS_RS02150) or (ROSERS_RS02165 and ROSERS_RS02155) or (ROSERS_RS01835 and ROSERS_RS04850 and ROSERS_RS00460 and ROSERS_RS05630 and ROSERS_RS02140 and ROSERS_RS03740).
- H2O [cytosol] + ATP [cytosol] + Gly-Gln [extracellular space] -> ADP [cytosol] + Phosphate [cytosol] + H+ [cytosol] + Gly-Gln [cytosol]. oligopeptide-transporting ATPase (EC 3.6.3.23, 3.A.1.5.-), encoded by (ROSERS_RS02170 and ROSERS_RS02160) or (ROSERS_RS23625 and ROSERS_RS02150) or (ROSERS_RS02165 and ROSERS_RS02155) or (ROSERS_RS01835 and ROSERS_RS04850 and ROSERS_RS00460 and ROSERS_RS05630 and ROSERS_RS02140 and ROSERS_RS03740).
- H2O [cytosol] + ATP [cytosol] + Vitamin B12r [extracellular space] -> ADP [cytosol] + Phosphate [cytosol] + H+ [cytosol] + Vitamin B12r [cytosol]. ATP phosphohydrolase (vitamin B12-importing) (EC 3.6.3.33), encoded by ROSERS_RS15870 and ROSERS_RS15880.
- H2O [cytosol] + ATP [cytosol] + Thyminose [extracellular space] -> ADP [cytosol] + Phosphate [cytosol] + H+ [cytosol] + Thyminose [cytosol]. monosaccharide-transporting ATPase (EC 3.6.3.17), encoded by ROSERS_RS15710 and ROSERS_RS15705 and ROSERS_RS15715.
- Arsenate [cytosol] -> Arsenate [extracellular space]. Arsenate transporter, encoded by ROSERS_RS04915.
- H2O [cytosol] + ATP [cytosol] + Gly-Tyr [extracellular space] -> ADP [cytosol] + Phosphate [cytosol] + H+ [cytosol] + Gly-Tyr [cytosol]. Gly-Try ABC transporters (EC 3.A.1.5.-), encoded by (ROSERS_RS02170 and ROSERS_RS02160) or (ROSERS_RS23625 and ROSERS_RS02150) or (ROSERS_RS02165 and ROSERS_RS02155) or (ROSERS_RS01835 and ROSERS_RS04850 and ROSERS_RS00460 and ROSERS_RS05630 and ROSERS_RS02140 and ROSERS_RS03740).
- Co2+ [cytosol] <-> Co2+ [extracellular space]. cobalt transport in/out via permease (no H+), encoded by ROSERS_RS12450 and ROSERS_RS23420 and ROSERS_RS23425 and ROSERS_RS23415.
- H2O [cytosol] + ATP [cytosol] + Ala-Leu [extracellular space] -> ADP [cytosol] + Phosphate [cytosol] + H+ [cytosol] + Ala-Leu [cytosol]. oligopeptide-transporting ATPase (EC 3.6.3.23, 3.A.1.5.-), encoded by (ROSERS_RS02170 and ROSERS_RS02160) or (ROSERS_RS23625 and ROSERS_RS02150) or (ROSERS_RS02165 and ROSERS_RS02155) or (ROSERS_RS01835 and ROSERS_RS04850 and ROSERS_RS05630 and ROSERS_RS00460 and ROSERS_RS02140 and ROSERS_RS03740).
- H2O [cytosol] + ATP [cytosol] + gly-asp-L [extracellular space] -> ADP [cytosol] + Phosphate [cytosol] + H+ [cytosol] + gly-asp-L [cytosol]. oligopeptide-transporting ATPase (EC 3.6.3.23), encoded by (ROSERS_RS02170 and ROSERS_RS02160) or (ROSERS_RS23625 and ROSERS_RS02150) or (ROSERS_RS02165 and ROSERS_RS02155) or (ROSERS_RS01835 and ROSERS_RS04850 and ROSERS_RS00460 and ROSERS_RS05630 and ROSERS_RS02140 and ROSERS_RS03740).
- H2O [cytosol] + ATP [cytosol] + gly-pro-L [extracellular space] -> ADP [cytosol] + Phosphate [cytosol] + H+ [cytosol] + gly-pro-L [cytosol]. Dipeptide transport via ABC system (gly-pro-L) (EC 3.A.1.5.-), encoded by (ROSERS_RS02170 and ROSERS_RS02160) or (ROSERS_RS23625 and ROSERS_RS02150) or (ROSERS_RS02165 and ROSERS_RS02155) or (ROSERS_RS01835 and ROSERS_RS04850 and ROSERS_RS05630 and ROSERS_RS00460 and ROSERS_RS02140 and ROSERS_RS03740).
- Sulfate [extracellular space] + H+ [extracellular space] <-> Sulfate [cytosol] + H+ [cytosol]. sulfate transport in via proton symport (EC 2.A.53.-.-), encoded by ROSERS_RS21590.
- 0.5 O2 [cytosol] + 6 H+ [cytosol] + 2 Cytochrome c2+ [cytosol] <-> H2O [cytosol] + 4 H+ [extracellular space] + 2 Cytochrome c3+ [cytosol]. cytochrome-c oxidase (H+/e- = 2) (EC 1.9.3.1), encoded by ROSERS_RS11675 and ROSERS_RS11670.
- H2O [cytosol] + ATP [cytosol] + D-Ribose [cytosol] -> ADP [cytosol] + Phosphate [cytosol] + H+ [cytosol] + D-Ribose [extracellular space]. D-ribose transport out via ABC system (EC 3.A.1.2.-), encoded by ROSERS_RS15710 and ROSERS_RS15705 and ROSERS_RS15715.
- H2O [cytosol] + ATP [cytosol] + Gly-Leu [extracellular space] -> ADP [cytosol] + Phosphate [cytosol] + H+ [cytosol] + Gly-Leu [cytosol]. Gly-Leu ABC transporters (EC 3.A.1.5.-), encoded by (ROSERS_RS02170 and ROSERS_RS02160) or (ROSERS_RS23625 and ROSERS_RS02150) or (ROSERS_RS02165 and ROSERS_RS02155) or (ROSERS_RS01835 and ROSERS_RS04850 and ROSERS_RS00460 and ROSERS_RS05630 and ROSERS_RS02140 and ROSERS_RS03740).
- H2O [cytosol] + ATP [cytosol] + BIOT [extracellular space] -> ADP [cytosol] + Phosphate [cytosol] + H+ [cytosol] + BIOT [cytosol]. Biotin ABC transporter, encoded by ROSERS_RS23240.
- H2O [cytosol] + ATP [cytosol] + Mn2+ [extracellular space] -> ADP [cytosol] + Phosphate [cytosol] + Mn2+ [cytosol] + H+ [cytosol]. ABC-type manganese permease complex (EC 3.6.3.35, 3.A.1.15.-, 7.2.2.c), encoded by ROSERS_RS15785 and ROSERS_RS24265 and ROSERS_RS15790 and ROSERS_RS15780 and ROSERS_RS06495 and ROSERS_RS06490.
- O2 [extracellular space] <-> O2 [cytosol]. O2 transport via diffusion, no gene assigned.
- H2O [cytosol] + ATP [cytosol] + Vitamin B12 [extracellular space] -> ADP [cytosol] + Phosphate [cytosol] + H+ [cytosol] + Vitamin B12 [cytosol]. Vitamin ABC transport, encoded by ROSERS_RS15870 and ROSERS_RS15880.
- H2O [cytosol] + ATP [cytosol] + gly-glu-L [extracellular space] -> ADP [cytosol] + Phosphate [cytosol] + H+ [cytosol] + gly-glu-L [cytosol]. Dipeptide transport via ABC system (gly-glu), encoded by (ROSERS_RS02170 and ROSERS_RS02160) or (ROSERS_RS23625 and ROSERS_RS02150) or (ROSERS_RS02165 and ROSERS_RS02155) or (ROSERS_RS01835 and ROSERS_RS04850 and ROSERS_RS00460 and ROSERS_RS05630 and ROSERS_RS02140 and ROSERS_RS03740).
- H2O [cytosol] + ATP [cytosol] + Ala-Gln [extracellular space] -> ADP [cytosol] + Phosphate [cytosol] + H+ [cytosol] + Ala-Gln [cytosol]. oligopeptide-transporting ATPase (EC 3.6.3.23, 3.A.1.5.-), encoded by (ROSERS_RS02170 and ROSERS_RS02160) or (ROSERS_RS23625 and ROSERS_RS02150) or (ROSERS_RS02165 and ROSERS_RS02155) or (ROSERS_RS01835 and ROSERS_RS04850 and ROSERS_RS05630 and ROSERS_RS00460 and ROSERS_RS02140 and ROSERS_RS03740).
- H2O [cytosol] + ATP [cytosol] + met-L-ala-L [extracellular space] -> ADP [cytosol] + Phosphate [cytosol] + H+ [cytosol] + met-L-ala-L [cytosol]. Dipeptide transport via ABC system (met-ala) (EC 3.A.1.5.-), encoded by (ROSERS_RS02170 and ROSERS_RS02160) or (ROSERS_RS23625 and ROSERS_RS02150) or (ROSERS_RS02165 and ROSERS_RS02155) or (ROSERS_RS01835 and ROSERS_RS04850 and ROSERS_RS00460 and ROSERS_RS05630 and ROSERS_RS02140 and ROSERS_RS03740).
- H2O [cytosol] + ATP [cytosol] + gly-asn-L [extracellular space] -> ADP [cytosol] + Phosphate [cytosol] + H+ [cytosol] + gly-asn-L [cytosol]. Dipeptide transport via ABC system (gly-asn) (EC 3.A.1.5.-), encoded by (ROSERS_RS02170 and ROSERS_RS02160) or (ROSERS_RS23625 and ROSERS_RS02150) or (ROSERS_RS02165 and ROSERS_RS02155) or (ROSERS_RS01835 and ROSERS_RS04850 and ROSERS_RS00460 and ROSERS_RS05630 and ROSERS_RS02140 and ROSERS_RS03740).
- H2O [cytosol] + ATP [cytosol] + Ala-His [extracellular space] -> ADP [cytosol] + Phosphate [cytosol] + H+ [cytosol] + Ala-His [cytosol]. oligopeptide-transporting ATPase (EC 3.6.3.23, 3.A.1.5.-), encoded by (ROSERS_RS02170 and ROSERS_RS02160) or (ROSERS_RS23625 and ROSERS_RS02150) or (ROSERS_RS02165 and ROSERS_RS02155) or (ROSERS_RS01835 and ROSERS_RS04850 and ROSERS_RS05630 and ROSERS_RS00460 and ROSERS_RS02140 and ROSERS_RS03740).
- CO2 [extracellular space] <-> CO2 [cytosol]. CO2 transporter via diffusion, no gene assigned.
- Cl- [extracellular space] -> Cl- [cytosol]. chlorideion transport out via diffusion, no gene assigned.
- H2O [cytosol] + ATP [cytosol] + Cu2+ [extracellular space] -> ADP [cytosol] + Phosphate [cytosol] + Cu2+ [cytosol] + H+ [cytosol]. Copper transport via ABC system, encoded by ROSERS_RS12655 and ROSERS_RS02380 and ROSERS_RS19470.
- H2O [cytosol] + ATP [cytosol] + Cu2+ [cytosol] -> ADP [cytosol] + Phosphate [cytosol] + Cu2+ [extracellular space] + H+ [cytosol]. Copper-transporting ATPase (EC 3.6.3.-, 3.6.3.4, 3.A.3.-.-), encoded by ROSERS_RS12655 and ROSERS_RS02380 and ROSERS_RS19470.
- H2O [cytosol] + ATP [cytosol] + Mg [extracellular space] -> ADP [cytosol] + Phosphate [cytosol] + H+ [cytosol] + Mg [cytosol]. Mg2+-importing ATPase (EC 3.6.3.2, 7.2.2.m), no gene assigned.
- Mg [cytosol] <-> Mg [extracellular space]. magnesium transport in/out via permease (no H+) (EC 1.A.35.-.-), encoded by ROSERS_RS12450 and ROSERS_RS23420 and ROSERS_RS23415 and ROSERS_RS23425.